Organism: Pseudomonas silesiensis. Proteins placed by automatic annotation (unreviewed entries).

Other members. Genes: efp (PMA3_07680, A0A191YQ67)

Pathway: polypeptide chain elongation (protein biosynthesis) in Pseudomonas silesiensis.
